Gut microbiome atlas model msp_0191: Drug metabolism - cytochrome P450
Organism: unclassified Butyricimonas (metagenomic species pangenome msp_0191)
5 reactions.
The model file names no subsystems; reactions are grouped by the subsystem or pathway that their identifiers have in BiGG, VMH, KEGG or MetaCyc, so a group may be only a fragment of its pathway.

reaction | equation | compartment | EC | gene rule | PMID
3-carbamoyl-2-phenylpropionaldehyde:NAD+ oxidoreductase | H2O + NAD + 3-Carbamoyl-2-phenylpropionaldehyde -> NADH + 2 H+ + 3-Carbamoyl-2-phenylpropionic acid | cytosol | 1.2.1.5 | - | -
Monoethylglycinexylidide amidohydrolase | H2O + Monoethylglycinexylidide <-> H+ + 2,6-DMA + N-Ethylglycine | cytosol | 3.1.1.1 | - | -
aldophosphamide:glutathione R-transferase | GSH + Aldophosphamide <-> H2O + 4-Glutathionyl cyclophosphamide | cytosol | 2.5.1.18 | - | -
carboxyphosphamide:NAD+ oxidoreductase | NADH + 2 H+ + Carboxyphosphamide -> H2O + NAD + Aldophosphamide | cytosol | 1.2.1.5 | - | -
carboxyphosphamide:NADP+ oxidoreductase | H2O + NADP + Aldophosphamide <-> NADPH + 2 H+ + Carboxyphosphamide | cytosol | 1.2.1.5 | - | -